L-cysteine biosynthesis in Acinetobacter shaoyimingii

Class: Amino-acid biosynthesis. Proteins placed by automatic annotation (unreviewed entries).

Sub-pathway: L-cysteine from L-serine
Step 2 of 2: cysteine synthase (EC 2.5.1.47). Genes: cysM (G8E00_03130, A0A6G8RT01), cysK (G8E00_07575, A0A6G8RVJ8)
  O-acetyl-L-serine + hydrogen sulfide = L-cysteine + acetate [RHEA:14829]
